A KEGG organism pathway
Organism: Burkholderia sola (Prokaryotes > Bacteria > Betaproteobacteria > Burkholderia)
Projected from a reference pathway through KEGG orthologs, so not all of it need apply to this organism.
Only part of this genome's gene assignments is listed here.

## Genes
polA (ACVQKU_28515): DNA polymerase I [K02335; EC 2.7.7.7]
uvrB (ACVQKU_11550): excinuclease ABC subunit B [K03702]

This pathway is Nucleotide excision repair - Burkholderia sola.
KEGG pathway bsoa03420
Class: Genetic Information Processing > Replication and repair

Nucleotide excision repair (NER) is a mechanism to recognize and repair bulky DNA damage caused by compounds, environmental carcinogens, and exposure to UV-light. In humans hereditary defects in the NER pathway are linked to at least three diseases: xeroderma pigmentosum (XP), Cockayne syndrome (CS), and trichothiodystrophy (TTD). The repair of damaged DNA involves at least 30 polypeptides within two different sub-pathways of NER known as transcription-coupled repair (TCR-NER) and global genome repair (GGR-NER). TCR refers to the expedited repair of lesions located in the actively transcribed strand of genes by RNA polymerase II (RNAP II). In GGR-NER the first step of damage recognition involves XPC-hHR23B complex together with XPE complex (in prokaryotes, uvrAB complex). The following steps of GGR-NER and TCR-NER are similar.
